AGORA2 Silanimonas lenta DSM 16282: Vitamin B6 metabolism
Organism: Silanimonas lenta DSM 16282
11 reactions and 8 genes.

1. Erythrose 4-phosphate dehydrogenase (E4PD), EC 1.2.1.72
   D-Erythrose 4-phosphate + H2O + NAD+ ⇌ 4-Phospho-D-erythronate + 2 H+ + NADH  (cytosol)
   Genes: g.207277.CDS.1854

2. O-Phospho-4-hydroxy-L-threonine:2-oxoglutarate aminotransferase (OHPBAT), EC 2.6.1.52
   L-glutamate + 2-Oxo-3-hydroxy-4-phosphobutanoate ⇌ 2-Oxoglutarate + O-Phospho-4-hydroxy-L-threonine  (cytosol)
   Genes: g.207277.CDS.156

3. 4-Hydroxy-L-threonine synthase (4HTHRS), EC 4.2.3.1
   H2O + O-Phospho-4-hydroxy-L-threonine → 4-Hydroxy-L-threonine + phosphate  (cytosol)
   Genes: g.207277.CDS.541

4. NAD-dependent threonine 4-phosphate dehydrogenase (PHTHRDH), EC 1.1.1.262
   NAD+ + O-Phospho-4-hydroxy-L-threonine ⇌ 2-Amino-3-oxo-4-phosphonooxybutyrate + H+ + NADH  (cytosol)
   Genes: g.207277.CDS.1693 or g.207277.CDS.1693

5. 4-hydroxythreonine-4-phosphate dehydrogenase (AMOPBHL), EC 1.1.1.262
   2-Amino-3-oxo-4-phosphonooxybutyrate + H+ → 3-Amino-2-oxopropyl phosphate + CO2  (cytosol)
   Genes: g.207277.CDS.1693

6. pyridoxine 5-phosphate synthase (PDX5PSYN), EC 2.6.99.2
   3-Amino-2-oxopropyl phosphate + 1-deoxy-D-xylulose 5-phosphate → 2 H2O + H+ + Pyridoxine 5-phosphate + phosphate  (cytosol)
   Genes: g.207277.CDS.750

7. Pyridoxine 5-Phosphate Oxidase (PDX5PO), EC 1.4.3.5
   O2 + Pyridoxine 5-phosphate → Hydrogen peroxide + Pyridoxal 5-phosphate  (cytosol)
   Genes: g.207277.CDS.263 or g.207277.CDS.2037

8. Pyridoxamine Kinase (PYDAMK), EC 2.7.1.35
   ATP + Pyridoxamine → ADP + H+ + Pyridoxamine 5-phosphate  (cytosol)
   Genes: g.207277.CDS.414

9. Pyridoxamine 5-Phosphate Oxidase (PYAM5POr), EC 1.4.3.5
   H2O + O2 + Pyridoxamine 5-phosphate → Hydrogen peroxide + Ammonium + Pyridoxal 5-phosphate  (cytosol)
   Genes: g.207277.CDS.263 or g.207277.CDS.2037

10. Pyridoxal Kinase (PYDXK), EC 2.7.1.35
   ATP + Pyridoxal → ADP + H+ + Pyridoxal 5-phosphate  (cytosol)
   Genes: g.207277.CDS.414

11. Pyridoxine Kinase (PYDXNK), EC 2.7.1.35
   ATP + Pyridoxine → ADP + H+ + Pyridoxine 5-phosphate  (cytosol)
   Genes: g.207277.CDS.414